# RNA processing > messenger ribonucleoprotein particle (mRNP) > mRNP export > TREX/THO mRNP trafficking complex > THO subcomplex

Organism: Arabidopsis thaliana
Source: MapMan bin assignment (Mercator4 X4, Ensembl Plants 39)

RNA processing > messenger ribonucleoprotein particle (mRNP) > mRNP export > TREX/THO mRNP trafficking complex > THO subcomplex > THOC1/HPR1 component (1):
- THO1 (nuclear matrix protein-like protein)

RNA processing > messenger ribonucleoprotein particle (mRNP) > mRNP export > TREX/THO mRNP trafficking complex > THO subcomplex > THOC2/Tho2 component (1):
THO2

RNA processing > messenger ribonucleoprotein particle (mRNP) > mRNP export > TREX/THO mRNP trafficking complex > THO subcomplex > THOC5 component (1):
- THO5 (THO complex, subunit 5)

RNA processing > messenger ribonucleoprotein particle (mRNP) > mRNP export > TREX/THO mRNP trafficking complex > THO subcomplex > THOC6 component (1):
- DWA1 (DWD (DDB1-binding WD40 protein) hypersensitive to ABA 1)

RNA processing > messenger ribonucleoprotein particle (mRNP) > mRNP export > TREX/THO mRNP trafficking complex > THO subcomplex > THOC7 component (1):
THO7

Identifier: 16.9.1.1.1
Parent bin: RNA processing > messenger ribonucleoprotein particle (mRNP) > mRNP export > TREX/THO mRNP trafficking complex
Child terms with annotated genes: RNA processing > messenger ribonucleoprotein particle (mRNP) > mRNP export > TREX/THO mRNP trafficking complex > THO subcomplex > THOC1/HPR1 component (1); RNA processing > messenger ribonucleoprotein particle (mRNP) > mRNP export > TREX/THO mRNP trafficking complex > THO subcomplex > THOC2/Tho2 component (1); RNA processing > messenger ribonucleoprotein particle (mRNP) > mRNP export > TREX/THO mRNP trafficking complex > THO subcomplex > THOC5 component (1); RNA processing > messenger ribonucleoprotein particle (mRNP) > mRNP export > TREX/THO mRNP trafficking complex > THO subcomplex > THOC6 component (1); RNA processing > messenger ribonucleoprotein particle (mRNP) > mRNP export > TREX/THO mRNP trafficking complex > THO subcomplex > THOC7 component (1)
